One subsystem of 2016505.3 (emmamglass/ProbioticsAndWomensHealth), a genome-scale metabolic model of Parenemella sanctibonifatiensis: 3 reactions and 6 genes.
The model file names no subsystems; reactions are grouped by the subsystem or pathway that their identifiers have in BiGG, VMH, KEGG or MetaCyc, so a group may be only a fragment of its pathway.
The model names genes by KEGG entries, such as bcv:Bcav_3347. These are probably homologs, not this organism's own genes.

reaction | equation | compartment | EC | gene rule | PMID
rxn04448 | AminoDHS -> AHBA + H2O + H+ | cytosol | 4.2.1.144 | bcv:Bcav_3347 or sgd:ELQ87_09365 or sro:Sros_2375 | -
1-deoxy-1-imino-D-erythrose 4-phosphate synthase | Aminofructose 6-phosphate + ribose-5-phosphate <-> Iminoerythrose 4-phosphate + Sedoheptulose7-phosphate | cytosol | 2.2.1.1 | mph:MLP_14270 or apv:Apar_0129 | -
rxn04447 | NAD + UDP-glucose <-> UDP-3-ketoglucose + NADH + H+ | cytosol | - | sen:SACE_2871 | -

Subsystem: Biosynthesis of ansamycins